L-histidine degradation into L-glutamate in Phytophthora infestans T30-4

Class: Amino-acid degradation. Proteins placed by automatic annotation (unreviewed entries).

Sub-pathway: N-formimidoyl-L-glutamate from L-histidine
Step 1 of 3: histidine ammonia-lyase (EC 4.3.1.3). Genes: PITG_15100 (D0NRN5)
  L-histidine = trans-urocanate + NH4(+) [RHEA:21232]
Step 3 of 3: imidazolonepropionase (EC 3.5.2.7). Genes: PITG_00578 (D0MR60)
  4-imidazolone-5-propanoate + H2O = N-formimidoyl-L-glutamate [RHEA:23660]

Not placed at a step:
Other members. Genes: PITG_13490 (D0NM43)
